Glycine biosynthesis in Ideonella dechloratans

Class: Amino-acid biosynthesis. Proteins placed by automatic annotation (unreviewed entries).

Sub-pathway: glycine from L-serine
Step 1 of 1: glycine hydroxymethyltransferase (EC 2.1.2.1). Genes: glyA (F7Q92_08410, A0A643FCV4)
  (6R)-5,10-methylene-5,6,7,8-tetrahydrofolate + glycine + H2O = (6S)-5,6,7,8-tetrahydrofolate + L-serine [RHEA:15481]
